Organism: Leptospira kemamanensis. Proteins placed by automatic annotation (unreviewed entries).

Sub-pathway: CoA from (R)-pantothenate
Step 1 of 5: pantothenate kinase (EC 2.7.1.33). Genes: coaX (EHQ59_12285, A0A4R9JNT7)
  (R)-pantothenate + ATP = (R)-4'-phosphopantothenate + ADP + H(+) [RHEA:16373]
Step 4 of 5: pantetheine-phosphate adenylyltransferase (EC 2.7.7.3). Genes: coaD (EHQ59_12905, A0A4R9JPD0)
  (R)-4'-phosphopantetheine + ATP + H(+) = 3'-dephospho-CoA + diphosphate [RHEA:19801]
Step 5 of 5: dephospho-CoA kinase (EC 2.7.1.24). Genes: coaE (EHQ59_14750, A0A4R9JPP6)
  3'-dephospho-CoA + ATP = ADP + CoA + H(+) [RHEA:18245]

Pathway: coenzyme A biosynthesis (cofactor biosynthesis) in Leptospira kemamanensis.
